# Mismatch repair - Arcanobacterium haemolyticum
KEGG pathway ahe03430
Organism: Arcanobacterium haemolyticum (Prokaryotes > Bacteria > Actinomycetota > Arcanobacterium)
Genes are placed on KEGG's reference pathway by orthology. The organism may not use every step.
Class: Genetic Information Processing > Replication and repair

DNA mismatch repair (MMR) is a highly conserved biological pathway that plays a key role in maintaining genomic stability. MMR corrects DNA mismatches generated during DNA replication, thereby preventing mutations from becoming permanent in dividing cells. MMR also suppresses homologous recombination and was recently shown to play a role in DNA damage signaling. Defects in MMR are associated with genome-wide instability, predisposition to certain types of cancer including HNPCC, resistance to certain chemotherapeutic agents, and abnormalities in meiosis and sterility in mammalian systems. The Escherichia coli MMR pathway has been extensively studied and is well characterized. In E. coli, the mismatch-activated MutS-MutL-ATP complex licenses MutH to incise the nearest unmethylated GATC sequence. UvrD and an exonuclease generate a gap. This gap is filled by pol III and DNA ligase. The GATC sites are then methylated by Dam. Several human MMR proteins have been identified based on their homology to E. coli MMR proteins. These include human homologs of MutS and MutL. Although E. coli MutS and MutL proteins are homodimers, human MutS and MutL homologs are heterodimers. The role of hemimethylated dGATC sites as a signal for strand discrimination is not conserved from E. coli to human. Human MMR is presumed to be nick-directed in vivo, and is thought to discriminate daughter and template strands using a strand-specific nick.

Genes
  Arch_0393: UvrD/REP helicase [K03657; EC 5.6.2.4]
  Arch_1230: UvrD/REP helicase [K03657; EC 5.6.2.4]
  Arch_1298: UvrD/REP helicase [K03657; EC 5.6.2.4]
  Arch_1500: exodeoxyribonuclease VII, large subunit [K03601; EC 3.1.11.6]
  Arch_1501: exodeoxyribonuclease VII, small subunit [K03602; EC 3.1.11.6]
  Arch_0451: single-strand binding protein [K03111]
  Arch_1801: single-strand binding protein [K03111]
  Arch_0685: DNA polymerase III, alpha subunit [K02337; EC 2.7.7.7]
  Arch_0002: DNA polymerase III, beta subunit [K02338; EC 2.7.7.7]
  Arch_1646: DNA polymerase III, subunits gamma and tau [K02343; EC 2.7.7.7]
  Arch_0995: DNA polymerase III, delta subunit [K02340; EC 2.7.7.7]
  Arch_1702: DNA polymerase III, delta prime subunit [K02341; EC 2.7.7.7]
  Arch_0750: DNA polymerase III, epsilon subunit [K02342; EC 2.7.7.7]
  Arch_0761: DNA polymerase III, epsilon subunit [K02342; EC 2.7.7.7]
  Arch_1321: Exonuclease RNase T and DNA polymerase III [K02342; EC 2.7.7.7]
  Arch_0417: DNA ligase, NAD-dependent [K01972; EC 6.5.1.2]
